1-deoxy-D-xylulose 5-phosphate biosynthesis in Yoonia tamlensis

Class: Metabolic intermediate biosynthesis. Proteins placed by automatic annotation (unreviewed entries).

Sub-pathway: 1-deoxy-D-xylulose 5-phosphate from D-glyceraldehyde 3-phosphate and pyruvate
Step 1 of 1: 1-deoxy-D-xylulose-5-phosphate synthase (EC 2.2.1.7). Genes: dxs (SAMN04488005_2531, A0A1I6HDE7)
  D-glyceraldehyde 3-phosphate + pyruvate + H(+) = 1-deoxy-D-xylulose 5-phosphate + CO2 [RHEA:12605]
